A KEGG organism pathway
Organism: Thiobacillus denitrificans (Prokaryotes > Bacteria > Betaproteobacteria > Thiobacillus)
Derived from the reference map by orthology, which does not show that the pathway is active here.

Reactions
L-Glutamate => L-Glutamyl 5-phosphate. ATP + L-Glutamate <=> ADP + L-Glutamyl 5-phosphate (R00239, EC 2.7.2.11). Catalysed by glutamate 5-kinase: Tbd_1120.
L-Glutamyl 5-phosphate => L-Glutamate 5-semialdehyde. L-Glutamate 5-semialdehyde + Orthophosphate + NADP+ <=> L-Glutamyl 5-phosphate + NADPH + H+ (R03313, EC 1.2.1.41). Catalysed by glutamate-5-semialdehyde dehydrogenase: Tbd_2442.

Name of this pathway: Carbapenem biosynthesis - Thiobacillus denitrificans
KEGG pathway tbd00332
Class: Metabolism > Biosynthesis of other secondary metabolites

Carbapenems are broad-spectrum beta-lactam antibiotics, which are often considered as the antibiotics of last resort. A naturally occurring carbapenem, thienamycin, was first discovered in Streptomyces cattleya. This diagram shows how a simple carbapenem, carbapenem-3-carboxylate, is synthesized from malonyl-CoA and pyrroline-5-carboxylate. For structurally complex carbapenems, such as thienamycin, olivanic acid, epi-thienamycin and carbapenems of the OA-6129 group, uncertainty remains about the mechanism and timing for the inversion of the C-5 carbapenam bridgehead, the desaturation of the C-2/C-3 bond and the attachment of the C-2 and C-6 side chains.
